Pathway: Novobiocin biosynthesis - Gordonia jinghuaiqii
KEGG pathway gji00401
Organism: Gordonia jinghuaiqii (Prokaryotes > Bacteria > Actinomycetota > Gordonia)
The steps and any description are KEGG's general ones. This genome's genes are matched to them by orthology.
Class: Metabolism > Biosynthesis of other secondary metabolites

[Reactions]
- L-Tyrosine <=> 3-(4-Hydroxyphenyl)pyruvate. L-Tyrosine + 2-Oxoglutarate <=> 3-(4-Hydroxyphenyl)pyruvate + L-Glutamate (R00734, EC 2.6.1.9). Catalysed by histidinol-phosphate aminotransferase: hisC (H1R19_01425), H1R19_06530, H1R19_14275, H1R19_14965.
- Prephenate => 3-(4-Hydroxyphenyl)pyruvate. Prephenate + NAD+ <=> 3-(4-Hydroxyphenyl)pyruvate + CO2 + NADH + H+ (R01728, EC 1.3.1.12). Catalysed by prephenate dehydrogenase: H1R19_01535.
